Glyoxylate Metabolism in Lactobacillus xiangfangensis LMG 26013
Subsystem of EMBL GEMs Lactobacillus xiangfangensis LMG 26013, a genome-scale metabolic model of Lactobacillus xiangfangensis LMG 26013. It holds 3 reactions and 2 genes.
The model file names no subsystems; reactions are grouped by the subsystem or pathway that their identifiers have in BiGG, VMH, KEGG or MetaCyc, so a group may be only a fragment of its pathway.

1. Glycerate kinase (GLYCK), EC 2.7.1.31
   ATP + (R)-Glycerate => 3-Phospho-D-glycerate + ADP + H+  (cytosol)
   Genes: WP_057705361.1

2. Glycolate dehydrogenase (NAD) (GLYCLTDx), EC 1.1.1.79
   Glyoxylate + H+ + NADH => Glycolate + NAD+  (cytosol)
   Genes: WP_057707354.1

3. Glycolate dehydrogenase (NADP) (GLYCLTDy), EC 1.1.1.79
   Glyoxylate + H+ + NADPH => Glycolate + NADP+  (cytosol)
   Genes: WP_057707354.1

Genes: WP_057705361.1, WP_057707354.1